Organism: Ficedula albicollis. Proteins placed by automatic annotation (unreviewed entries).

Member: carnitine O-palmitoyltransferase (EC 2.3.1.21). Genes: CPT1A (U3KDP0)
  (R)-carnitine + hexadecanoyl-CoA = O-hexadecanoyl-(R)-carnitine + CoA [RHEA:12661]
Member: enoyl-CoA hydratase (EC 4.2.1.17); long-chain-3-hydroxyacyl-CoA dehydrogenase (EC 1.1.1.211). Genes: HADHA (U3KDD4)
  a (3S)-3-hydroxyacyl-CoA = a (2E)-enoyl-CoA + H2O [RHEA:16105]
  a 4-saturated-(3S)-3-hydroxyacyl-CoA = a (3E)-enoyl-CoA + H2O [RHEA:20724]
  (3S)-hydroxyhexadecanoyl-CoA + NAD(+) = 3-oxohexadecanoyl-CoA + NADH + H(+) [RHEA:31159]
  (3S)-hydroxydecanoyl-CoA + NAD(+) = 3-oxodecanoyl-CoA + NADH + H(+) [RHEA:31187]
  (3S)-hydroxyoctanoyl-CoA + NAD(+) = 3-oxooctanoyl-CoA + NADH + H(+) [RHEA:31195]
  (3S)-hydroxyhexadecanoyl-CoA = (2E)-hexadecenoyl-CoA + H2O [RHEA:31163]
  (3S)-3-hydroxydodecanoyl-CoA + NAD(+) = 3-oxododecanoyl-CoA + NADH + H(+) [RHEA:31179]
  (3S)-3-hydroxydodecanoyl-CoA = (2E)-dodecenoyl-CoA + H2O [RHEA:31075]
  (3S)-hydroxytetradecanoyl-CoA + NAD(+) = 3-oxotetradecanoyl-CoA + NADH + H(+) [RHEA:31167]
  (3S)-hydroxyoctanoyl-CoA = (2E)-octenoyl-CoA + H2O [RHEA:31199]
  1'-[1,2-di-(9Z,12Z-octadecadienoyl)-sn-glycero-3-phospho]-3'-[1-(9Z,12Z-octadecadienoyl)-sn-glycero-3-phospho]-glycerol + (9Z,12Z)-octadecadienoyl-CoA = 1',3'-bis-[1,2-di-(9Z,12Z-octadecadienoyl)-sn-glycero-3-phospho]-glycerol + CoA [RHEA:43672]
  a long-chain (3S)-3-hydroxy fatty acyl-CoA + NAD(+) = a long-chain 3-oxo-fatty acyl-CoA + NADH + H(+) [RHEA:52656]
  1'-[1,2-di-(9Z,12Z-octadecadienoyl)-sn-glycero-3-phospho]-3'-[1-(9Z,12Z-octadecadienoyl)-sn-glycero-3-phospho]-glycerol + (9Z)-octadecenoyl-CoA = 1'-[1,2-di-(9Z,12Z-octadecadienoyl)-sn-glycero-3-phospho]-3'-[1-(9Z,12Z-octadecadienoyl)-2-(9Z-octadecenoyl)-sn-glycero-3-phospho]-glycerol + CoA [RHEA:43676]
  1'-[1,2-di-(9Z,12Z-octadecadienoyl)-sn-glycero-3-phospho]-3'-[1-(9Z,12Z-octadecadienoyl)-sn-glycero-3-phospho]-glycerol + hexadecanoyl-CoA = 1'-[1,2-di-(9Z,12Z-octadecadienoyl)-sn-glycero-3-phospho]-3'-[1-(9Z,12Z-octadecadienoyl)-2-hexadecanoyl-sn-glycero-3-phospho]-glycerol + CoA [RHEA:43680]
Member: enoyl-CoA hydratase (EC 4.2.1.17); long-chain-3-hydroxyacyl-CoA dehydrogenase (EC 1.1.1.211). Genes: HADHA (A0A803W0K9)
  a (3S)-3-hydroxyacyl-CoA = a (2E)-enoyl-CoA + H2O [RHEA:16105]
  a 4-saturated-(3S)-3-hydroxyacyl-CoA = a (3E)-enoyl-CoA + H2O [RHEA:20724]
  (3S)-hydroxyhexadecanoyl-CoA + NAD(+) = 3-oxohexadecanoyl-CoA + NADH + H(+) [RHEA:31159]
  (3S)-hydroxydecanoyl-CoA + NAD(+) = 3-oxodecanoyl-CoA + NADH + H(+) [RHEA:31187]
  (3S)-hydroxyoctanoyl-CoA + NAD(+) = 3-oxooctanoyl-CoA + NADH + H(+) [RHEA:31195]
  (3S)-hydroxyhexadecanoyl-CoA = (2E)-hexadecenoyl-CoA + H2O [RHEA:31163]
  (3S)-3-hydroxydodecanoyl-CoA + NAD(+) = 3-oxododecanoyl-CoA + NADH + H(+) [RHEA:31179]
  (3S)-3-hydroxydodecanoyl-CoA = (2E)-dodecenoyl-CoA + H2O [RHEA:31075]
  (3S)-hydroxytetradecanoyl-CoA + NAD(+) = 3-oxotetradecanoyl-CoA + NADH + H(+) [RHEA:31167]
  (3S)-hydroxyoctanoyl-CoA = (2E)-octenoyl-CoA + H2O [RHEA:31199]
  1'-[1,2-di-(9Z,12Z-octadecadienoyl)-sn-glycero-3-phospho]-3'-[1-(9Z,12Z-octadecadienoyl)-sn-glycero-3-phospho]-glycerol + (9Z,12Z)-octadecadienoyl-CoA = 1',3'-bis-[1,2-di-(9Z,12Z-octadecadienoyl)-sn-glycero-3-phospho]-glycerol + CoA [RHEA:43672]
  a long-chain (3S)-3-hydroxy fatty acyl-CoA + NAD(+) = a long-chain 3-oxo-fatty acyl-CoA + NADH + H(+) [RHEA:52656]
  1'-[1,2-di-(9Z,12Z-octadecadienoyl)-sn-glycero-3-phospho]-3'-[1-(9Z,12Z-octadecadienoyl)-sn-glycero-3-phospho]-glycerol + hexadecanoyl-CoA = 1'-[1,2-di-(9Z,12Z-octadecadienoyl)-sn-glycero-3-phospho]-3'-[1-(9Z,12Z-octadecadienoyl)-2-hexadecanoyl-sn-glycero-3-phospho]-glycerol + CoA [RHEA:43680]
  1'-[1,2-di-(9Z,12Z-octadecadienoyl)-sn-glycero-3-phospho]-3'-[1-(9Z,12Z-octadecadienoyl)-sn-glycero-3-phospho]-glycerol + (9Z)-octadecenoyl-CoA = 1'-[1,2-di-(9Z,12Z-octadecadienoyl)-sn-glycero-3-phospho]-3'-[1-(9Z,12Z-octadecadienoyl)-2-(9Z-octadecenoyl)-sn-glycero-3-phospho]-glycerol + CoA [RHEA:43676]
Member: carnitine O-octanoyltransferase (EC 2.3.1.137). Genes: CROT (U3JYZ4)
  octanoyl-CoA + (R)-carnitine = O-octanoyl-(R)-carnitine + CoA [RHEA:17177]
  4,8-dimethylnonanoyl-CoA + (R)-carnitine = O-4,8-dimethylnonanoyl-(R)-carnitine + CoA [RHEA:44860]
Member: 3-hydroxyacyl-CoA dehydrogenase (EC 1.1.1.35); enoyl-CoA hydratase (EC 4.2.1.17); Delta(3)-Delta(2)-enoyl-CoA isomerase (EC 5.3.3.8). Genes: EHHADH (U3KG80)
  a (3S)-3-hydroxyacyl-CoA + NAD(+) = a 3-oxoacyl-CoA + NADH + H(+) [RHEA:22432]
  a 4-saturated-(3S)-3-hydroxyacyl-CoA = a (3E)-enoyl-CoA + H2O [RHEA:20724]
  a (3E)-enoyl-CoA = a 4-saturated (2E)-enoyl-CoA [RHEA:45228]
  a (3Z)-enoyl-CoA = a 4-saturated (2E)-enoyl-CoA [RHEA:45900]
  (3S)-hydroxyhexadecanoyl-CoA + NAD(+) = 3-oxohexadecanoyl-CoA + NADH + H(+) [RHEA:31159]
  (3S)-hydroxyhexanoyl-CoA = (2E)-hexenoyl-CoA + H2O [RHEA:30547]
  (3S)-hydroxydecanoyl-CoA = (2E)-decenoyl-CoA + H2O [RHEA:31191]
  (3S)-hydroxydecanoyl-CoA + NAD(+) = 3-oxodecanoyl-CoA + NADH + H(+) [RHEA:31187]
  (3E)-decenoyl-CoA = (2E)-decenoyl-CoA [RHEA:45752]
  (3E)-hexenoyl-CoA = (2E)-hexenoyl-CoA [RHEA:45736]
  (3S)-hydroxyhexadecanoyl-CoA = (2E)-hexadecenoyl-CoA + H2O [RHEA:31163]
  (3E,5Z)-tetradecadienoyl-CoA = (2E,5Z)-tetradecadienoyl-CoA [RHEA:47464]
  (3Z)-hexenoyl-CoA = (2E)-hexenoyl-CoA [RHEA:45748]
  (3E,5Z)-octadienoyl-CoA = (2E,5Z)-octadienoyl-CoA [RHEA:49932]
  (2E)-hexadecenedioyl-CoA + H2O = (3S)-hydroxyhexadecanedioyl-CoA [RHEA:40259]
  (3S)-hydroxyhexadecanedioyl-CoA + NAD(+) = 3-oxohexadecanedioyl-CoA + NADH + H(+) [RHEA:40267]
  (2S,3S)-3-hydroxy-2-methylbutanoyl-CoA = (2E)-2-methylbut-2-enoyl-CoA + H2O [RHEA:31119]
Member. Genes: HADHA (A0A803VAT4)
  (3S)-hydroxyhexadecanoyl-CoA + NAD(+) = 3-oxohexadecanoyl-CoA + NADH + H(+) [RHEA:31159]
  (3S)-hydroxydecanoyl-CoA + NAD(+) = 3-oxodecanoyl-CoA + NADH + H(+) [RHEA:31187]
  (3S)-hydroxyhexadecanoyl-CoA = (2E)-hexadecenoyl-CoA + H2O [RHEA:31163]
Other members. Genes: HSD17B4 (U3JY92)

Pathway: fatty acid beta-oxidation (lipid metabolism) in Ficedula albicollis.
